# Protein biosynthesis > aminoacyl-tRNA synthetase activities > methionine-tRNA ligase

Organism: Oryza alta
Source: MapMan bin assignment (PLAZA 5.0)

Genes assigned to this bin (8):
- GWHGAZTO001104
- GWHGAZTO005706
- GWHGAZTO008415
- GWHGAZTO022720
- GWHGAZTO038988
- GWHGAZTO058037
- GWHGAZTO060756
- GWHGAZTO087658

Identifier: 17.2.14
Parent bin: Protein biosynthesis > aminoacyl-tRNA synthetase activities
